# Solute transport > carrier-mediated transport > DMT superfamily > solute transporter (UmamiT)

Organism: Micromonas commoda
Source: MapMan bin assignment (PLAZA 5.0)

Genes assigned to this bin (3):
- MCO04G303
- MCO05G185
- MCO16G393

Identifier: 24.2.1.5
Parent bin: Solute transport > carrier-mediated transport > DMT superfamily
